Organism: Aegilops tauschii
Source: MapMan bin assignment (PLAZA 5.0)

Genes assigned to this bin (2):
- AET5Gv20077100
- AET6Gv20371400

MapMan bin: Cytoskeleton organisation > nuclear dynamics > nuclear envelope to cytoskeleton bridging > actin cytoskeleton connecting factor (SINE)
Identifier: 20.4.1.1
Parent bin: Cytoskeleton organisation > nuclear dynamics > nuclear envelope to cytoskeleton bridging
